Organism: Citrus clementina
Source: MapMan bin assignment (PLAZA 5.0)

Genes assigned to this bin (1):
- LOC18040917 (60S acidic ribosomal protein P3)

MapMan bin: Protein biosynthesis > ribosome biogenesis > large ribosomal subunit (LSU) > LSU proteome > component RPP3
Identifier: 17.1.2.1.48
Parent bin: Protein biosynthesis > ribosome biogenesis > large ribosomal subunit (LSU) > LSU proteome
